A KEGG organism pathway
Organism: Salmonella bongori NCTC 12419 (Prokaryotes > Bacteria > Enterobacteria > Salmonella)
Derived from the reference map by orthology, which does not show that the pathway is active here.

[Genes]
ppiA (SBG_3079): peptidyl-prolyl cis-trans isomerase [K03767; EC 5.2.1.8]

Name of this pathway: Viral life cycle - HIV-1 - Salmonella bongori NCTC 12419
KEGG pathway sbg03250
Class: Genetic Information Processing > Information processing in viruses
